A KEGG organism pathway
Organism: Pseudomonas kielensis (Prokaryotes > Bacteria > other Gammaproteobacteria > Pseudomonas)
Genes are placed on KEGG's reference pathway by orthology. The organism may not use every step.

Reaction sequence 1 (genes listed for only part of it):
1. CO2 + D-Ribulose 1,5-bisphosphate => 3-Phospho-D-glycerate. Reaction R00024. No gene is listed for this step.
2. 3-Phospho-D-glycerate => 3-Phospho-D-glyceroyl phosphate. ATP + 3-Phospho-D-glycerate <=> ADP + 3-Phospho-D-glyceroyl phosphate (R01512, EC 2.7.2.3). Catalysed by phosphoglycerate kinase: Q1W70_12185.
3. 3-Phospho-D-glyceroyl phosphate => D-Glyceraldehyde 3-phosphate. D-Glyceraldehyde 3-phosphate + Orthophosphate + NAD+ <=> 3-Phospho-D-glyceroyl phosphate + NADH + H+ (R01061, EC 1.2.1.12). Catalysed by glyceraldehyde 3-phosphate dehydrogenase (phosphorylating): gap (Q1W70_16670), Q1W70_19490.
4. D-Glyceraldehyde 3-phosphate <=> Glycerone phosphate (R01015, EC 5.3.1.1). Catalysed by triosephosphate isomerase (TIM): tpiA (Q1W70_06335).
5. D-Glyceraldehyde 3-phosphate + Glycerone phosphate => D-Fructose 1,6-bisphosphate. D-Fructose 1,6-bisphosphate <=> Glycerone phosphate + D-Glyceraldehyde 3-phosphate (R01068, EC 4.1.2.13). Catalysed by fructose-bisphosphate aldolase, class II: fba (Q1W70_12200).
6. D-Fructose 1,6-bisphosphate => D-Fructose 6-phosphate. D-Fructose 1,6-bisphosphate + H2O <=> D-Fructose 6-phosphate + Orthophosphate (R00762, EC 3.1.3.11). Catalysed by fructose-1,6-bisphosphatase I: Q1W70_08580.
7. D-Fructose 6-phosphate + D-Glyceraldehyde 3-phosphate <=> D-Erythrose 4-phosphate + D-Xylulose 5-phosphate (R01067, EC 2.2.1.1). Catalysed by transketolase: tkt (Q1W70_12175).
8. D-Erythrose 4-phosphate + Glycerone phosphate => Sedoheptulose 1,7-bisphosphate. Sedoheptulose 1,7-bisphosphate <=> Glycerone phosphate + D-Erythrose 4-phosphate (R01829, EC 4.1.2.13). Catalysed by fructose-bisphosphate aldolase, class II: fba.
9. From the product of step 7: D-Erythrose 4-phosphate + D-Fructose 6-phosphate => Sedoheptulose 7-phosphate + D-Glyceraldehyde 3-phosphate. Sedoheptulose 7-phosphate + D-Glyceraldehyde 3-phosphate <=> D-Erythrose 4-phosphate + D-Fructose 6-phosphate (R08575, EC 2.2.1.2). Catalysed by transaldolase: tal (Q1W70_19580).
10. From the product of step 8: Sedoheptulose 1,7-bisphosphate => Sedoheptulose 7-phosphate. Reaction R01845. No gene is listed for this step.
11. Sedoheptulose 7-phosphate + D-Glyceraldehyde 3-phosphate <=> D-Ribose 5-phosphate + D-Xylulose 5-phosphate (R01641, EC 2.2.1.1). Catalysed by transketolase: tkt.
12. D-Ribose 5-phosphate <=> D-Ribulose 5-phosphate (R01056, EC 5.3.1.6). Catalysed by ribose 5-phosphate isomerase A: rpiA (Q1W70_11650).
13. From the product of step 11: D-Xylulose 5-phosphate => D-Ribulose 5-phosphate. D-Ribulose 5-phosphate <=> D-Xylulose 5-phosphate (R01529, EC 5.1.3.1). Catalysed by ribulose-phosphate 3-epimerase: rpe (Q1W70_12915).
14. D-Ribulose 5-phosphate => D-Ribulose 1,5-bisphosphate. Reaction R01523. No gene is listed for this step.

Reaction sequence 2 (genes listed for only part of it):
1. Phosphoenolpyruvate => Oxaloacetate. Orthophosphate + Oxaloacetate <=> H2O + Phosphoenolpyruvate + CO2 (R00345, EC 4.1.1.31). Catalysed by phosphoenolpyruvate carboxylase: ppc (Q1W70_04945).
2. Oxaloacetate <=> L-Aspartate. Reaction R00355. No gene is listed for this step.
3. L-Aspartate <=> Oxaloacetate. Reaction R00355. No gene is listed for this step.
4. Oxaloacetate => Phosphoenolpyruvate. ATP + Oxaloacetate <=> ADP + Phosphoenolpyruvate + CO2 (R00341, EC 4.1.1.49). Catalysed by phosphoenolpyruvate carboxykinase (ATP): Q1W70_08950.

Further reactions:
  (S)-Malate <=> Pyruvate + CO2. (S)-Malate + NADP+ <=> Pyruvate + CO2 + NADPH + H+ (R00216, EC 1.1.1.40). Catalysed by malate dehydrogenase (oxaloacetate-decarboxylating)(NADP+): Q1W70_08330.

The pathway described above: Carbon fixation in photosynthetic organisms - Pseudomonas kielensis
KEGG pathway pkj00710
Class: Metabolism > Energy metabolism
